Molybdopterin biosynthesis in Shimia gijangensis

Class: Cofactor biosynthesis. Proteins placed by automatic annotation (unreviewed entries).

Member: molybdopterin synthase (EC 2.8.1.12). Genes: SAMN05444000_10412 (A0A1M6F9S9)
  2 [molybdopterin-synthase sulfur-carrier protein]-C-terminal-Gly-aminoethanethioate + cyclic pyranopterin phosphate + H2O = molybdopterin + 2 [molybdopterin-synthase sulfur-carrier protein]-C-terminal Gly-Gly + 2 H(+) [RHEA:26333]
Member: molybdopterin molybdotransferase (EC 2.10.1.1). Genes: SAMN05444000_103285 (A0A1M6ESJ2), SAMN05444000_10452 (A0A1M6FEA1)
  adenylyl-molybdopterin + molybdate = Mo-molybdopterin + AMP + H(+) [RHEA:35047]
Member: GTP 3',8-cyclase (EC 4.1.99.22). Genes: moaA (SAMN05444000_11158, A0A1M6L1Y7)
  GTP + AH2 + S-adenosyl-L-methionine = (8S)-3',8-cyclo-7,8-dihydroguanosine 5'-triphosphate + 5'-deoxyadenosine + L-methionine + A + H(+) [RHEA:49576]
Member: cyclic pyranopterin monophosphate synthase (EC 4.6.1.17). Genes: moaC (SAMN05444000_103286, A0A1M6ESQ9)
  (8S)-3',8-cyclo-7,8-dihydroguanosine 5'-triphosphate = cyclic pyranopterin phosphate + diphosphate [RHEA:49580]
Other members. Genes: SAMN05444000_10436 (A0A1M6FCN8), SAMN05444000_115118 (A0A1M6NCH6)
